LOC107809033 targets (part 3 of 7)
Nicotiana tabacum, PlantRegMap

Genes with the motif in their promoter, continued:
LOC107781417, LOC107781429, LOC107781438, LOC107781440, LOC107781448, LOC107781467, LOC107781470, LOC107781472, LOC107781493, LOC107781494, LOC107781496, LOC107781504, LOC107781506, LOC107781518, LOC107781527, LOC107781537, LOC107781538, LOC107781549, LOC107781553, LOC107781557, LOC107781558, LOC107781561, LOC107781582, LOC107781595, LOC107781602,
LOC107781614, LOC107781622, LOC107781624, LOC107781630, LOC107781633, LOC107781636, LOC107781637, LOC107781651, LOC107781653, LOC107781654, LOC107781664, LOC107781668, LOC107781676, LOC107781688, LOC107781693, LOC107781709, LOC107781723, LOC107781726, LOC107781734, LOC107781735, LOC107781736, LOC107781744, LOC107781746, LOC107781756, LOC107781761,
LOC107781764, LOC107781773, LOC107781780, LOC107781785, LOC107781786, LOC107781793, LOC107781795, LOC107781799, LOC107781801, LOC107781807, LOC107781820, LOC107781834, LOC107781837, LOC107781840, LOC107781843, LOC107781844, LOC107781856, LOC107781858, LOC107781862, LOC107781873, LOC107781876, LOC107781882, LOC107781885, LOC107781886, LOC107781891,
LOC107781894, LOC107781895, LOC107781896, LOC107781898, LOC107781904, LOC107781918, LOC107781935, LOC107781938, LOC107781942, LOC107781949, LOC107781950, LOC107781955, LOC107781977, LOC107781980, LOC107781988, LOC107781993, LOC107782005, LOC107782008, LOC107782012, LOC107782019, LOC107782022, LOC107782023, LOC107782024, LOC107782029, LOC107782031,
LOC107782033, LOC107782034, LOC107782040, LOC107782044, LOC107782055, LOC107782057, LOC107782066, LOC107782069, LOC107782073, LOC107782075, LOC107782076, LOC107782078, LOC107782082, LOC107782089, LOC107782093, LOC107782101, LOC107782106, LOC107782117, LOC107782119, LOC107782137, LOC107782138, LOC107782142, LOC107782154, LOC107782161, LOC107782162,
LOC107782163, LOC107782173, LOC107782174, LOC107782186, LOC107782219, LOC107782224, LOC107782234, LOC107782247, LOC107782249, LOC107782250, LOC107782252, LOC107782253, LOC107782254, LOC107782256, LOC107782267, LOC107782269, LOC107782270, LOC107782283, LOC107782305, LOC107782310, LOC107782313, LOC107782319, LOC107782320, LOC107782321, LOC107782341,
LOC107782344, LOC107782349, LOC107782356, LOC107782365, LOC107782371, LOC107782375, LOC107782378, LOC107782379, LOC107782380, LOC107782384, LOC107782395, LOC107782402, LOC107782409, LOC107782417, LOC107782419, LOC107782422, LOC107782423, LOC107782431, LOC107782436, LOC107782437, LOC107782442, LOC107782443, LOC107782449, LOC107782464, LOC107782471,
LOC107782477, LOC107782479, LOC107782480, LOC107782481, LOC107782486, LOC107782489, LOC107782490, LOC107782494, LOC107782499, LOC107782501, LOC107782508, LOC107782520, LOC107782533, LOC107782535, LOC107782542, LOC107782561, LOC107782562, LOC107782571, LOC107782572, LOC107782577, LOC107782586, LOC107782587, LOC107782603, LOC107782604, LOC107782605,
LOC107782607, LOC107782611, LOC107782615, LOC107782622, LOC107782624, LOC107782628, LOC107782635, LOC107782646, LOC107782657, LOC107782663, LOC107782667, LOC107782669, LOC107782676, LOC107782677, LOC107782682, LOC107782687, LOC107782688, LOC107782689, LOC107782692, LOC107782693, LOC107782696, LOC107782697, LOC107782705, LOC107782723, LOC107782743,
LOC107782747, LOC107782751, LOC107782754, LOC107782760, LOC107782761, LOC107782763, LOC107782775, LOC107782789, LOC107782794, LOC107782796, LOC107782799, LOC107782807, LOC107782821, LOC107782824, LOC107782825, LOC107782826, LOC107782831, LOC107782840, LOC107782846, LOC107782849, LOC107782852, LOC107782853, LOC107782856, LOC107782858, LOC107782860,
LOC107782868, LOC107782874, LOC107782879, LOC107782881, LOC107782885, LOC107782913, LOC107782921, LOC107782930, LOC107782931, LOC107782932, LOC107782942, LOC107782949, LOC107782952, LOC107782970, LOC107782980, LOC107782987, LOC107782995, LOC107782999, LOC107783001, LOC107783002, LOC107783015, LOC107783016, LOC107783019, LOC107783022, LOC107783036,
LOC107783039, LOC107783042, LOC107783047, LOC107783060, LOC107783063, LOC107783069, LOC107783076, LOC107783091, LOC107783094, LOC107783103, LOC107783108, LOC107783111, LOC107783133, LOC107783134, LOC107783152, LOC107783171, LOC107783176, LOC107783179, LOC107783184, LOC107783191, LOC107783193, LOC107783200, LOC107783207, LOC107783219, LOC107783220,
LOC107783222, LOC107783228, LOC107783233, LOC107783237, LOC107783243, LOC107783246, LOC107783254, LOC107783258, LOC107783260, LOC107783266, LOC107783268, LOC107783271, LOC107783272, LOC107783274, LOC107783275, LOC107783297, LOC107783310, LOC107783320, LOC107783332, LOC107783351, LOC107783352, LOC107783369, LOC107783392, LOC107783405, LOC107783407,
LOC107783408, LOC107783422, LOC107783425, LOC107783431, LOC107783433, LOC107783444, LOC107783454, LOC107783463, LOC107783477, LOC107783488, LOC107783489, LOC107783497, LOC107783502, LOC107783503, LOC107783504, LOC107783507, LOC107783523, LOC107783525, LOC107783526, LOC107783537, LOC107783538, LOC107783541, LOC107783542, LOC107783552, LOC107783558,
LOC107783561, LOC107783563, LOC107783566, LOC107783570, LOC107783578, LOC107783584, LOC107783593, LOC107783597, LOC107783612, LOC107783617, LOC107783618, LOC107783621, LOC107783624, LOC107783638, LOC107783640, LOC107783642, LOC107783649, LOC107783650, LOC107783658, LOC107783667, LOC107783678, LOC107783679, LOC107783694, LOC107783696, LOC107783701,
LOC107783711, LOC107783725, LOC107783727, LOC107783737, LOC107783740, LOC107783748, LOC107783752, LOC107783754, LOC107783759, LOC107783769, LOC107783798, LOC107783801, LOC107783811, LOC107783821, LOC107783824, LOC107783837, LOC107783853, LOC107783854, LOC107783873, LOC107783880, LOC107783881, LOC107783882, LOC107783884, LOC107783886, LOC107783887,
LOC107783902, LOC107783908, LOC107783942, LOC107783943, LOC107783951, LOC107783953, LOC107783957, LOC107783959, LOC107783966, LOC107783967, LOC107783979, LOC107783980, LOC107784012, LOC107784017, LOC107784018, LOC107784024, LOC107784025, LOC107784031, LOC107784033, LOC107784036, LOC107784040, LOC107784057, LOC107784061, LOC107784064, LOC107784068,
LOC107784075, LOC107784076, LOC107784081, LOC107784082, LOC107784087, LOC107784097, LOC107784099, LOC107784109, LOC107784110, LOC107784127, LOC107784130, LOC107784131, LOC107784138, LOC107784141, LOC107784147, LOC107784159, LOC107784167, LOC107784169, LOC107784173, LOC107784175, LOC107784176, LOC107784191, LOC107784197, LOC107784205, LOC107784207,
LOC107784211, LOC107784213, LOC107784215, LOC107784220, LOC107784221, LOC107784237, LOC107784238, LOC107784240, LOC107784247, LOC107784266, LOC107784272, LOC107784283, LOC107784291, LOC107784292, LOC107784303, LOC107784304, LOC107784320, LOC107784327, LOC107784332, LOC107784340, LOC107784347, LOC107784350, LOC107784360, LOC107784396, LOC107784401,
LOC107784408, LOC107784414, LOC107784415, LOC107784419, LOC107784420, LOC107784422, LOC107784433, LOC107784438, LOC107784448, LOC107784458, LOC107784461, LOC107784467, LOC107784469, LOC107784471, LOC107784472, LOC107784475, LOC107784480, LOC107784487, LOC107784490, LOC107784496, LOC107784497, LOC107784516, LOC107784523, LOC107784524, LOC107784525,
LOC107784531, LOC107784537, LOC107784538, LOC107784539, LOC107784541, LOC107784543, LOC107784548, LOC107784549, LOC107784553, LOC107784555, LOC107784560, LOC107784571, LOC107784572, LOC107784574, LOC107784576, LOC107784577, LOC107784585, LOC107784589, LOC107784593, LOC107784595, LOC107784603, LOC107784610, LOC107784612, LOC107784633, LOC107784640,
LOC107784641, LOC107784644, LOC107784649, LOC107784652, LOC107784659, LOC107784662, LOC107784665, LOC107784679, LOC107784684, LOC107784687, LOC107784690, LOC107784702, LOC107784713, LOC107784714, LOC107784715, LOC107784717, LOC107784730, LOC107784731, LOC107784733, LOC107784751, LOC107784756, LOC107784769, LOC107784780, LOC107784781, LOC107784786,
LOC107784792, LOC107784793, LOC107784818, LOC107784838, LOC107784843, LOC107784848, LOC107784852, LOC107784864, LOC107784866, LOC107784868, LOC107784869, LOC107784873, LOC107784877, LOC107784886, LOC107784894, LOC107784896, LOC107784897, LOC107784900, LOC107784907, LOC107784910, LOC107784913, LOC107784918, LOC107784921, LOC107784931, LOC107784933,
LOC107784946, LOC107784963, LOC107784964, LOC107784965, LOC107784968, LOC107784972, LOC107784976, LOC107784988, LOC107784995, LOC107785002, LOC107785006, LOC107785010, LOC107785018, LOC107785021, LOC107785022, LOC107785031, LOC107785049, LOC107785058, LOC107785063, LOC107785067, LOC107785074, LOC107785076, LOC107785081, LOC107785099, LOC107785102,
LOC107785106, LOC107785107, LOC107785111, LOC107785114, LOC107785125, LOC107785133, LOC107785156, LOC107785161, LOC107785163, LOC107785170, LOC107785171, LOC107785179, LOC107785184, LOC107785192, LOC107785193, LOC107785200, LOC107785208, LOC107785211, LOC107785219, LOC107785221, LOC107785224, LOC107785226, LOC107785231, LOC107785236, LOC107785248,
LOC107785249, LOC107785250, LOC107785251, LOC107785252, LOC107785254, LOC107785267, LOC107785277, LOC107785293, LOC107785296, LOC107785313, LOC107785333, LOC107785339, LOC107785342, LOC107785353, LOC107785356, LOC107785360, LOC107785361, LOC107785363, LOC107785364, LOC107785366, LOC107785368, LOC107785372, LOC107785376, LOC107785408, LOC107785411,
LOC107785423, LOC107785426, LOC107785435, LOC107785445, LOC107785468, LOC107785469, LOC107785472, LOC107785476, LOC107785490, LOC107785491, LOC107785503, LOC107785531, LOC107785532, LOC107785537, LOC107785543, LOC107785551, LOC107785560, LOC107785570, LOC107785581, LOC107785583, LOC107785592, LOC107785596, LOC107785597, LOC107785612, LOC107785633,
LOC107785638, LOC107785642, LOC107785651, LOC107785652, LOC107785656, LOC107785658, LOC107785659, LOC107785670, LOC107785674, LOC107785677, LOC107785686, LOC107785687, LOC107785688, LOC107785690, LOC107785693, LOC107785695, LOC107785700, LOC107785702, LOC107785710, LOC107785713, LOC107785714, LOC107785716, LOC107785729, LOC107785738, LOC107785752,
LOC107785770, LOC107785786, LOC107785788, LOC107785790, LOC107785799, LOC107785800, LOC107785806, LOC107785808, LOC107785809, LOC107785816, LOC107785821, LOC107785825, LOC107785831, LOC107785833, LOC107785854, LOC107785856, LOC107785872, LOC107785883, LOC107785890, LOC107785893, LOC107785907, LOC107785916, LOC107785917, LOC107785924, LOC107785927,
LOC107785933, LOC107785939, LOC107785940, LOC107785955, LOC107785963, LOC107785968, LOC107785969, LOC107785972, LOC107785983, LOC107785984, LOC107785986, LOC107785988, LOC107785991, LOC107785992, LOC107785993, LOC107785994, LOC107786002, LOC107786004, LOC107786010, LOC107786011, LOC107786017, LOC107786019, LOC107786026, LOC107786030, LOC107786031,
LOC107786032, LOC107786033, LOC107786041, LOC107786044, LOC107786049, LOC107786050, LOC107786082, LOC107786091, LOC107786096, LOC107786098, LOC107786120, LOC107786139, LOC107786140, LOC107786145, LOC107786146, LOC107786155, LOC107786158, LOC107786161, LOC107786165, LOC107786177, LOC107786179, LOC107786180, LOC107786181, LOC107786191, LOC107786195,
LOC107786199, LOC107786207, LOC107786219, LOC107786221, LOC107786234, LOC107786236, LOC107786240, LOC107786242, LOC107786246, LOC107786254, LOC107786266, LOC107786267, LOC107786282, LOC107786286, LOC107786289, LOC107786291, LOC107786300, LOC107786301, LOC107786304, LOC107786309, LOC107786312, LOC107786314, LOC107786318, LOC107786340, LOC107786342,
LOC107786355, LOC107786360, LOC107786368, LOC107786380, LOC107786400, LOC107786402, LOC107786408, LOC107786416, LOC107786419, LOC107786420, LOC107786422, LOC107786426, LOC107786440, LOC107786442, LOC107786449, LOC107786452, LOC107786454, LOC107786458, LOC107786460, LOC107786473, LOC107786479, LOC107786480, LOC107786483, LOC107786485, LOC107786487,
LOC107786498, LOC107786501, LOC107786518, LOC107786519, LOC107786539, LOC107786559, LOC107786560, LOC107786561, LOC107786563, LOC107786571, LOC107786578, LOC107786579, LOC107786584, LOC107786598, LOC107786600, LOC107786617, LOC107786625, LOC107786629, LOC107786636, LOC107786638, LOC107786641, LOC107786649, LOC107786657, LOC107786661, LOC107786663,
LOC107786666, LOC107786680, LOC107786688, LOC107786689, LOC107786708, LOC107786712, LOC107786721, LOC107786722, LOC107786736, LOC107786745, LOC107786752, LOC107786760, LOC107786767, LOC107786774, LOC107786778, LOC107786782, LOC107786791, LOC107786799, LOC107786801, LOC107786806, LOC107786839, LOC107786845, LOC107786849, LOC107786855, LOC107786865,
LOC107786866, LOC107786867, LOC107786869, LOC107786872, LOC107786876, LOC107786884, LOC107786888, LOC107786893, LOC107786894, LOC107786895, LOC107786901, LOC107786908, LOC107786909, LOC107786913, LOC107786925, LOC107786934, LOC107786935, LOC107786941, LOC107786946, LOC107786947, LOC107786948, LOC107786957, LOC107786961, LOC107786966, LOC107786980,
LOC107786984, LOC107786990, LOC107786992, LOC107787001, LOC107787003, LOC107787006, LOC107787019, LOC107787020, LOC107787030, LOC107787031, LOC107787033, LOC107787035, LOC107787038, LOC107787050, LOC107787056, LOC107787060, LOC107787063, LOC107787076, LOC107787083, LOC107787089, LOC107787110, LOC107787117, LOC107787120, LOC107787122, LOC107787131,
LOC107787139, LOC107787144, LOC107787147, LOC107787148, LOC107787157, LOC107787170, LOC107787172, LOC107787178, LOC107787188, LOC107787193, LOC107787197, LOC107787198, LOC107787199, LOC107787210, LOC107787231, LOC107787237, LOC107787240, LOC107787241, LOC107787245, LOC107787248, LOC107787249, LOC107787252, LOC107787254, LOC107787266, LOC107787267,
LOC107787273, LOC107787275, LOC107787288, LOC107787298, LOC107787302, LOC107787314, LOC107787315, LOC107787327, LOC107787339, LOC107787353, LOC107787354, LOC107787357, LOC107787362, LOC107787373, LOC107787378, LOC107787395, LOC107787411, LOC107787413, LOC107787415, LOC107787424, LOC107787429, LOC107787443, LOC107787444, LOC107787450, LOC107787452,
LOC107787455, LOC107787462, LOC107787463, LOC107787470, LOC107787472, LOC107787479, LOC107787486, LOC107787488, LOC107787492, LOC107787495, LOC107787496, LOC107787505, LOC107787507, LOC107787512, LOC107787523, LOC107787528, LOC107787543, LOC107787550, LOC107787552, LOC107787564, LOC107787565, LOC107787566, LOC107787582, LOC107787588, LOC107787592,
LOC107787598, LOC107787603, LOC107787608, LOC107787611, LOC107787613, LOC107787617, LOC107787619, LOC107787626, LOC107787631, LOC107787633, LOC107787635, LOC107787641, LOC107787646, LOC107787647, LOC107787650, LOC107787655, LOC107787661, LOC107787666, LOC107787668, LOC107787673, LOC107787677, LOC107787680, LOC107787683, LOC107787685, LOC107787692,
LOC107787693, LOC107787713, LOC107787714, LOC107787717, LOC107787724, LOC107787735, LOC107787736, LOC107787748, LOC107787754, LOC107787766, LOC107787767, LOC107787772, LOC107787777, LOC107787782, LOC107787784, LOC107787791, LOC107787797, LOC107787799, LOC107787822, LOC107787823, LOC107787825, LOC107787827, LOC107787845, LOC107787853, LOC107787854,
LOC107787857, LOC107787884, LOC107787885, LOC107787890, LOC107787899, LOC107787905, LOC107787916, LOC107787917, LOC107787931, LOC107787933, LOC107787934, LOC107787945, LOC107787960, LOC107787963, LOC107787964, LOC107787968, LOC107787970, LOC107787976, LOC107787982, LOC107787985, LOC107787988, LOC107788002, LOC107788007, LOC107788012, LOC107788022,
LOC107788025, LOC107788041, LOC107788042, LOC107788060, LOC107788067, LOC107788074, LOC107788086, LOC107788090, LOC107788103, LOC107788114, LOC107788116, LOC107788124, LOC107788127, LOC107788132, LOC107788136, LOC107788138, LOC107788142, LOC107788155, LOC107788159, LOC107788165, LOC107788168, LOC107788178, LOC107788183, LOC107788193, LOC107788195,
LOC107788196, LOC107788199, LOC107788200, LOC107788201, LOC107788219, LOC107788222, LOC107788239, LOC107788244, LOC107788253, LOC107788254, LOC107788260, LOC107788276, LOC107788291, LOC107788294, LOC107788304, LOC107788305, LOC107788313, LOC107788314, LOC107788323, LOC107788325, LOC107788327, LOC107788328, LOC107788331, LOC107788351, LOC107788362,
LOC107788363, LOC107788370, LOC107788381, LOC107788382, LOC107788385, LOC107788406, LOC107788407, LOC107788417, LOC107788433, LOC107788435, LOC107788436, LOC107788443, LOC107788457, LOC107788463, LOC107788468, LOC107788473, LOC107788477, LOC107788482, LOC107788483, LOC107788485, LOC107788494, LOC107788503, LOC107788504, LOC107788508, LOC107788546,
LOC107788561, LOC107788564, LOC107788567, LOC107788570, LOC107788572, LOC107788576, LOC107788582, LOC107788597, LOC107788601, LOC107788605, LOC107788606, LOC107788612, LOC107788615, LOC107788616, LOC107788619, LOC107788622, LOC107788624, LOC107788629, LOC107788631, LOC107788633, LOC107788639, LOC107788648, LOC107788653, LOC107788661, LOC107788664,
LOC107788674, LOC107788684, LOC107788685, LOC107788687, LOC107788688, LOC107788699, LOC107788710, LOC107788711, LOC107788731, LOC107788744, LOC107788759, LOC107788760, LOC107788762, LOC107788778, LOC107788784, LOC107788787, LOC107788792, LOC107788793, LOC107788799, LOC107788802, LOC107788803, LOC107788810, LOC107788821, LOC107788826, LOC107788831,
LOC107788837, LOC107788839, LOC107788840, LOC107788842, LOC107788845, LOC107788846, LOC107788848, LOC107788851, LOC107788853, LOC107788859, LOC107788861, LOC107788868, LOC107788874, LOC107788882, LOC107788893, LOC107788899, LOC107788900, LOC107788901, LOC107788903, LOC107788911, LOC107788924, LOC107788935, LOC107788946, LOC107788949, LOC107788963,
LOC107788964, LOC107788966, LOC107788968, LOC107788972, LOC107788982, LOC107788998, LOC107788999, LOC107789001, LOC107789022, LOC107789026, LOC107789034, LOC107789048, LOC107789049, LOC107789052, LOC107789057, LOC107789058, LOC107789072, LOC107789076, LOC107789082, LOC107789084, LOC107789087, LOC107789090, LOC107789091, LOC107789095, LOC107789098,
LOC107789099, LOC107789100, LOC107789105, LOC107789107, LOC107789110, LOC107789121, LOC107789130, LOC107789133, LOC107789134, LOC107789136, LOC107789143, LOC107789149, LOC107789150, LOC107789153, LOC107789160, LOC107789162, LOC107789167, LOC107789175, LOC107789182, LOC107789188, LOC107789197, LOC107789199, LOC107789200, LOC107789203, LOC107789205,
LOC107789206, LOC107789207, LOC107789213, LOC107789216, LOC107789218, LOC107789222, LOC107789225, LOC107789228, LOC107789234, LOC107789235, LOC107789241, LOC107789252, LOC107789255, LOC107789271, LOC107789276, LOC107789285, LOC107789287, LOC107789290, LOC107789307, LOC107789311, LOC107789320, LOC107789323, LOC107789326, LOC107789339, LOC107789355,
LOC107789356, LOC107789364, LOC107789374, LOC107789376, LOC107789377, LOC107789382, LOC107789396, LOC107789397, LOC107789400, LOC107789407, LOC107789436, LOC107789440, LOC107789441, LOC107789442, LOC107789443, LOC107789452, LOC107789454, LOC107789455, LOC107789460, LOC107789464, LOC107789471, LOC107789474, LOC107789477, LOC107789479, LOC107789484,
LOC107789501, LOC107789520, LOC107789521, LOC107789522, LOC107789531, LOC107789532, LOC107789538, LOC107789540, LOC107789543, LOC107789547, LOC107789552, LOC107789558, LOC107789559, LOC107789563, LOC107789564, LOC107789572, LOC107789573, LOC107789596, LOC107789623, LOC107789626, LOC107789627, LOC107789639, LOC107789642, LOC107789643, LOC107789648,
LOC107789651, LOC107789652, LOC107789666, LOC107789667, LOC107789674, LOC107789681, LOC107789682, LOC107789684, LOC107789685, LOC107789689, LOC107789693, LOC107789696, LOC107789699, LOC107789701, LOC107789706, LOC107789707, LOC107789708, LOC107789737, LOC107789741, LOC107789743, LOC107789756, LOC107789766, LOC107789767, LOC107789770, LOC107789772,
LOC107789780, LOC107789785, LOC107789788, LOC107789789, LOC107789790, LOC107789793, LOC107789795, LOC107789809, LOC107789810, LOC107789816, LOC107789826, LOC107789834, LOC107789849, LOC107789851, LOC107789852, LOC107789862, LOC107789874, LOC107789875, LOC107789881, LOC107789885, LOC107789890, LOC107789892, LOC107789899, LOC107789901, LOC107789907,
LOC107789920, LOC107789921, LOC107789922, LOC107789923, LOC107789953, LOC107789954, LOC107789958, LOC107789959, LOC107789966, LOC107789970, LOC107789972, LOC107789977, LOC107789986, LOC107790001, LOC107790002, LOC107790004, LOC107790005, LOC107790019, LOC107790029, LOC107790031, LOC107790042, LOC107790051, LOC107790059, LOC107790066, LOC107790068,
LOC107790072, LOC107790088, LOC107790094, LOC107790101, LOC107790117, LOC107790121, LOC107790124, LOC107790128, LOC107790130, LOC107790149, LOC107790154, LOC107790155, LOC107790160, LOC107790162, LOC107790163, LOC107790169, LOC107790172, LOC107790177, LOC107790185, LOC107790189, LOC107790191, LOC107790192, LOC107790197, LOC107790199, LOC107790205,
LOC107790211, LOC107790229, LOC107790235, LOC107790246, LOC107790254, LOC107790264, LOC107790266, LOC107790275, LOC107790281, LOC107790286, LOC107790300, LOC107790306, LOC107790308, LOC107790311, LOC107790313, LOC107790318, LOC107790325, LOC107790341, LOC107790345, LOC107790351, LOC107790365, LOC107790370, LOC107790371, LOC107790373, LOC107790377,
LOC107790383, LOC107790389, LOC107790397, LOC107790404, LOC107790411, LOC107790413, LOC107790414, LOC107790415, LOC107790419, LOC107790422, LOC107790428, LOC107790435, LOC107790447, LOC107790449, LOC107790468, LOC107790471, LOC107790475, LOC107790476, LOC107790482, LOC107790486, LOC107790497, LOC107790504, LOC107790515, LOC107790521, LOC107790534,
LOC107790544, LOC107790546, LOC107790547, LOC107790556, LOC107790559, LOC107790569, LOC107790571, LOC107790579, LOC107790583, LOC107790588, LOC107790595, LOC107790606, LOC107790612, LOC107790614, LOC107790615, LOC107790621, LOC107790626, LOC107790628, LOC107790636, LOC107790655, LOC107790660, LOC107790667, LOC107790671, LOC107790672, LOC107790676,
LOC107790677, LOC107790687, LOC107790704, LOC107790710, LOC107790733, LOC107790743, LOC107790748, LOC107790765, LOC107790774, LOC107790785, LOC107790793, LOC107790797, LOC107790798, LOC107790800, LOC107790801, LOC107790823, LOC107790825, LOC107790826, LOC107790836, LOC107790839, LOC107790842, LOC107790853, LOC107790858, LOC107790860, LOC107790862,
LOC107790877, LOC107790891, LOC107790897, LOC107790898, LOC107790908, LOC107790909, LOC107790913, LOC107790918, LOC107790935, LOC107790942, LOC107790944, LOC107790952, LOC107790957, LOC107790973, LOC107790976, LOC107790985, LOC107790989, LOC107790993, LOC107790995, LOC107790999, LOC107791000, LOC107791003, LOC107791009, LOC107791047, LOC107791054,
LOC107791059, LOC107791073, LOC107791075, LOC107791088, LOC107791098, LOC107791099, LOC107791107, LOC107791119, LOC107791132, LOC107791138, LOC107791143, LOC107791146, LOC107791156, LOC107791175, LOC107791186, LOC107791194, LOC107791206, LOC107791210, LOC107791212, LOC107791215, LOC107791217, LOC107791218, LOC107791229, LOC107791236, LOC107791239,
LOC107791240, LOC107791252, LOC107791255, LOC107791266, LOC107791279, LOC107791281, LOC107791284, LOC107791289, LOC107791297, LOC107791304, LOC107791310, LOC107791311, LOC107791324, LOC107791326, LOC107791331, LOC107791335, LOC107791339, LOC107791341, LOC107791356, LOC107791360, LOC107791368, LOC107791371, LOC107791380, LOC107791386, LOC107791397,
LOC107791399, LOC107791410, LOC107791430, LOC107791432, LOC107791439, LOC107791444, LOC107791447, LOC107791452, LOC107791469, LOC107791475, LOC107791492, LOC107791503, LOC107791519, LOC107791522, LOC107791524, LOC107791528, LOC107791532, LOC107791539, LOC107791545, LOC107791548, LOC107791550, LOC107791551, LOC107791566, LOC107791571, LOC107791575,
LOC107791579, LOC107791581, LOC107791595, LOC107791597, LOC107791599, LOC107791601, LOC107791611, LOC107791612, LOC107791617, LOC107791619, LOC107791621, LOC107791623, LOC107791642, LOC107791643, LOC107791651, LOC107791652, LOC107791666, LOC107791668, LOC107791670, LOC107791673, LOC107791698, LOC107791699, LOC107791720, LOC107791725, LOC107791735,
LOC107791750, LOC107791751, LOC107791754, LOC107791758, LOC107791759, LOC107791765, LOC107791770, LOC107791796, LOC107791804, LOC107791809, LOC107791832, LOC107791834, LOC107791844, LOC107791849, LOC107791850, LOC107791852, LOC107791855, LOC107791857, LOC107791859, LOC107791868, LOC107791872, LOC107791873, LOC107791875, LOC107791883, LOC107791894,
LOC107791897, LOC107791902, LOC107791905, LOC107791911, LOC107791927, LOC107791930, LOC107791936, LOC107791943, LOC107791944, LOC107791948, LOC107791949, LOC107791950, LOC107791951, LOC107791960, LOC107791973, LOC107791985, LOC107791992, LOC107791996, LOC107792006, LOC107792011, LOC107792020, LOC107792023, LOC107792024, LOC107792026, LOC107792034,
LOC107792040, LOC107792070, LOC107792071, LOC107792075, LOC107792079, LOC107792094, LOC107792097, LOC107792104, LOC107792105, LOC107792110, LOC107792111, LOC107792112, LOC107792120, LOC107792121, LOC107792125, LOC107792129, LOC107792135, LOC107792143, LOC107792145, LOC107792174, LOC107792184, LOC107792186, LOC107792190, LOC107792193, LOC107792202
